# Steroid biosynthesis - Mycobacterium sp. MCS
KEGG pathway mmc00100
Organism: Mycobacterium sp. MCS (Prokaryotes > Bacteria > Actinomycetota > Mycobacterium)
Derived from the reference map by orthology, which does not show that the pathway is active here.
Class: Metabolism > Lipid metabolism

Reactions:
Obtusifoliol => 4alpha-Methyl-5alpha-ergosta-8,14,24(28)-trien-3beta-ol. Obtusifoliol + 3 [Reduced NADPH---hemoprotein reductase] + 3 Oxygen <=> 4alpha-Methyl-5alpha-ergosta-8,14,24(28)-trien-3beta-ol + Formate + 3 [Oxidized NADPH---hemoprotein reductase] + 4 H2O (R05731, EC 1.14.14.154). Catalysed by sterol 14alpha-demethylase: Mmcs_4582.
Lanosterol => 4,4-Dimethyl-5alpha-cholesta-8,14,24-trien-3beta-ol. Lanosterol + 3 [Reduced NADPH---hemoprotein reductase] + 3 Oxygen <=> 4,4-Dimethyl-5alpha-cholesta-8,14,24-trien-3beta-ol + Formate + 3 [Oxidized NADPH---hemoprotein reductase] + 4 H2O (R05640, EC 1.14.14.154). Catalysed by sterol 14alpha-demethylase: Mmcs_4582.
Lanosterol => 4,4-Dimethyl-5alpha-cholesta-8,14,24-trien-3beta-ol. Lanosterol + 6 Reduced ferredoxin + 6 H+ + 3 Oxygen <=> 4,4-Dimethyl-5alpha-cholesta-8,14,24-trien-3beta-ol + Formate + 6 Oxidized ferredoxin + 4 H2O (R12323, EC 1.14.15.36). Catalysed by sterol 14alpha-demethylase: Mmcs_4582.
